pyridoxal 5'-phosphate salvage I

Organism: Cannabis sativa Purple Kush
Source: Csativa_pkCyc enzyme list, placed on PMN pathways by enzyme name (computationally predicted pathway/genome database)

Reactions in order:
1. H+ + NADPH + pyridoxal <=> NADP+ + pyridoxine (EC 1.1.1.65; PYRIDOXINE-4-DEHYDROGENASE-RXN)
   enzyme: pyridoxine 4-dehydrogenase, encoded by PK04749.1, PK29888.1, PK25327.1, PK13971.1
2. ATP + pyridoxine => H+ + ADP + pyridoxine 5'-phosphate (EC 2.7.1.35; PNKIN-RXN)
   no enzyme is linked to this step in the database
3. dioxygen + pyridoxine 5'-phosphate => hydrogen peroxide + pyridoxal 5'-phosphate (EC 1.4.3.5; PNPOXI-RXN)
   enzyme: pyridoxine 5'-phosphate oxidase, encoded by PK12772.1, PK14394.1
4. ATP + pyridoxamine => H+ + ADP + pyridoxamine 5'-phosphate (EC 2.7.1.35; PYRAMKIN-RXN)
   no enzyme is linked to this step in the database
5. dioxygen + H2O + pyridoxamine 5'-phosphate => ammonium + hydrogen peroxide + pyridoxal 5'-phosphate (EC 1.4.3.5; PMPOXI-RXN)
   enzyme: pyridoxamine 5'-phosphate oxidase, encoded by PK12772.1, PK14394.1
6. pyridoxal + ATP => pyridoxal 5'-phosphate + H+ + ADP (EC 2.7.1.35; PYRIDOXKIN-RXN)
   enzyme: pyridoxal kinase, encoded by PK12934.1

Genes (7): PK04749.1, PK29888.1, PK25327.1, PK13971.1, PK12772.1, PK14394.1, PK12934.1

Identifier: PLPSAL-PWY
Synonyms: vitamin B6 salvage I
Pathway class: Vitamin B6 Biosynthesis
Evidence in the reference record: experimental

Summary (from the reference record of this pathway):
General background: Vitamin B6 (VB6) exists in various forms such as the vitamers pyridoxal, pyridoxine and pyridoxamine from which the corresponding phosphorylated derivatives are formed. The active form of vitamin B6, i.e. pyridoxal 5'-phosphate (PLP) is metabolized via two pathways, the de novo biosynthetic pathway and the salvage pathway (this pathway) [PMID 16157873] [PMID 17512961]. VB6 is of essential importance for the survival of any organism as it acts as coenzyme for many enzymes (e.g. transaminases, decarboxylases, dehydratases, racemases) involved in the metabolism of amino acids [PMID 2192609]. In addition, VB6 has been shown to possess a perceived anti-oxidative property which biological significance however remains to be determined [PMID 10687384]. Animals do not have the metabolic ability to biosynthesize VB6 and have to intake the vitamin in their diet. It has been a subject of research to evaluate the evolution of the biosynthesis of vitamin B6 and derivatives in eubacteria, archaebacteria, and eukaryotes indicating the dynamic nature of this pathway, retention of enzymes/reactions involved in the interconversion of a range of vitamers [PMID 10024608] and the resulting differentiation of heterotrophy among the various species [PMID 15483325]. About the pathway: The pyridoxal 5'-phosphate salvage pathway comprises two main reactions catalyzed by pyridoxal kinase (PK) and pyridoxine 5'-phosphate oxidase (PPOX). The former enzyme catalyzes the transfer of a phosphate group from ATP to the 5-hydroxyl group of the B6 vitamers pyridoxal, pyridoxine and pyridoxamine, hence creating either the final pyridoxal 5'-phosphate (PLP) or the phosphorylated intermediates of pyridoxine and pyridoxamine. The enzyme has been isolated from and partially characterized in Arabidopsis thaliana being shown a close similarity to the structure of the mammalian counterpart enzyme [PMID 12244454]. In addition, pyridoxal kinase from Arabidopsis also was shown to contribute to the regulation of Na(+) and K(+) homeostasis [PMID 11910005] and root hair development in Arabidopsis [PMID 12068103]. The 5'-phosphorylated intermediates of pyridoxine and pyridoxamine are substrates for the bifunctional pyridoxine (pyridoxamine) 5'-phosphate oxidase (PPOX) catalyzing their oxidative conversion to pyridoxal 5'-phosphate (PLP). Two isoforms of this enzyme had been partially purified and characterized from wheat expressing different preferences for either pyridoxine 5'- phosphate alone or for both pyridoxine and pyridoxamine 5'-phosphate [PMID 7138019]. The gene encoding PPOX has also been cloned from Arabidopsis, recombinant expressed and partially characterized. In contrary to pyridoxal kinase (PK) predicted to be a cytosolic protein [PMID 12068103] the gene encoding pyridoxine (pyridoxamine) 5'-phosphate oxidase carries a N-terminal plastidial targeting signal [PMID 17224143].
